Multi-process regulation > circadian clock system > time-of-day-dependent expressed repressor (PRR)
Gossypium hirsutum, MapMan bin assignment (PLAZA 5.0)

Identifier: 27.1.4
Parent bin: Multi-process regulation > circadian clock system

Genes assigned to this bin (15):
- Gohir.D05G099700
- Gohir.A05G099900
- Gohir.A11G016500
- Gohir.D09G156300
- Gohir.A12G246400
- Gohir.A09G160600
- Gohir.D04G082000
- Gohir.D11G016300
- Gohir.D11G344400
- Gohir.A11G325400
- Gohir.A05G343600
- Gohir.D11G105700
- Gohir.D04G000100
- Gohir.A11G101100
- Gohir.D04G000180
